# Atrazine degradation - Serratia grimesii
KEGG pathway sgri00791
Organism: Serratia grimesii (Prokaryotes > Bacteria > Enterobacteria > Serratia)
Derived from the reference map by orthology, which does not show that the pathway is active here.
Only part of this genome's gene assignments is listed here.
Class: Metabolism > Xenobiotics biodegradation and metabolism

[Reactions]
- Urea-1-carboxylate => CO2. Urea-1-carboxylate + H2O <=> 2 CO2 + 2 Ammonia (R00005, EC 3.5.1.54). Catalysed by allophanate hydrolase: atzF (SGBXF1_01371).
